Predicted complex ATP5MK-SSR4
Organism: Homo sapiens
Complex Portal accession: CPX-21968

Components:
- SSR4 (Translocon-associated protein subunit delta, UniProt P51571)
- ATP5MK (ATP synthase F(0) complex subunit k, mitochondrial, UniProt Q96IX5)

hu.MAP: huMAP3_06601.1
Evidence: machine learning method evidence used in automatic assertion (ECO:0008004)